Fatty acid beta-oxidation in Pseudomonas karstica

Class: Lipid metabolism. Proteins placed by automatic annotation (unreviewed entries).

Member: enoyl-CoA hydratase (EC 4.2.1.17); 3-hydroxyacyl-CoA dehydrogenase (EC 1.1.1.35); 3-hydroxybutyryl-CoA epimerase (EC 5.1.2.3); Delta(3)-Delta(2)-enoyl-CoA isomerase (EC 5.3.3.8). Genes: fadB (GIR22_21295, A0A7X2RYN5)
  a (3S)-3-hydroxyacyl-CoA = a (2E)-enoyl-CoA + H2O [RHEA:16105]
  a (3S)-3-hydroxyacyl-CoA + NAD(+) = a 3-oxoacyl-CoA + NADH + H(+) [RHEA:22432]
  a 4-saturated-(3S)-3-hydroxyacyl-CoA = a (3E)-enoyl-CoA + H2O [RHEA:20724]
  (3S)-3-hydroxybutanoyl-CoA = (3R)-3-hydroxybutanoyl-CoA [RHEA:21760]
  a (3E)-enoyl-CoA = a 4-saturated (2E)-enoyl-CoA [RHEA:45228]
  a (3Z)-enoyl-CoA = a 4-saturated (2E)-enoyl-CoA [RHEA:45900]
Member: long-chain-acyl-CoA dehydrogenase (EC 1.3.8.8); medium-chain acyl-CoA dehydrogenase (EC 1.3.8.7). Genes: GIR22_09975 (A0A7X2RSJ5), GIR22_07535 (A0A7X2UYE0)
  a long-chain 2,3-saturated fatty acyl-CoA + oxidized [electron-transfer flavoprotein] + H(+) = a long-chain (2E)-enoyl-CoA + reduced [electron-transfer flavoprotein] [RHEA:17721]
  a medium-chain 2,3-saturated fatty acyl-CoA + oxidized [electron-transfer flavoprotein] + H(+) = a medium-chain (2E)-enoyl-CoA + reduced [electron-transfer flavoprotein] [RHEA:14477]
Member: acetyl-CoA C-acyltransferase (EC 2.3.1.16). Genes: fadA (GIR22_21300, A0A7X2RWE3)
  an acyl-CoA + acetyl-CoA = a 3-oxoacyl-CoA + CoA [RHEA:21564]
Member: 3-hydroxyacyl-CoA dehydrogenase (EC 1.1.1.35). Genes: GIR22_18790 (A0A7X2RWD7), GIR22_14060 (A0A7X2UZK3)
  a (3S)-3-hydroxyacyl-CoA + NAD(+) = a 3-oxoacyl-CoA + NADH + H(+) [RHEA:22432]
Other members. Genes: GIR22_03475 (A0A7X2RQS1)
